MapMan bin: Cell cycle organisation > mitosis and meiosis > chromatin condensation > condensin II complex > component CAP-D2B
Species: Trochodendron aralioides
Database: MapMan bin assignment (PLAZA 5.0)
Identifier: 13.3.1.3.1
Parent bin: Cell cycle organisation > mitosis and meiosis > chromatin condensation > condensin II complex

Genes assigned to this bin (1):
- TAR370G0006
